One subsystem of Path2Models BMID000000140952, a genome-scale metabolic model of Desulfotomaculum kuznetsovii (strain DSM 6115 / VKM B-1805 / 17): 25 reactions and 29 genes.
The model assigns no subsystems; reactions are grouped by the KEGG pathway of their KEGG reaction, so a group may be only a fragment of its pathway. Arrows are two-way because the pipeline did not curate directions.

- H2O + citraconate(2-) <-> D-erythro-3-methylmalate(2-) in the intracellular. R03898 (EC 4.2.1.35), encoded by Desku_2886 or Desku_2887. KEGG R03898.
- NADH(2-) + CO(2) + 2-oxobutanoate <-> D-erythro-3-methylmalate(2-) + NAD(+) in the intracellular. (2R,3S)-3-methylmalate:NAD+ oxidoreductase (EC 1.1.1.85, 1.1.1.n5), encoded by Desku_2885. KEGG R00994.
- H(+) + NADH(2-) + (2S)-2-isopropyl-3-oxosuccinate(2-) <-> NAD(+) + (2R,3S)-3-isopropylmalate(2-) in the intracellular. 3-Isopropylmalate:NAD+ oxidoreductase (EC 1.1.1.85), encoded by Desku_2885 or MetaCyc_GHV4_2930_MONOMER. KEGG R04426.
- (2R,3S)-3-isopropylmalate(2-) <-> 2-isopropylmaleate(2-) + H2O in the intracellular. 3-Isopropylmalate hydro-lyase (EC 4.2.1.33), encoded by Desku_2886 or Desku_2887 or MetaCyc_GHV4_1711_MONOMER or MetaCyc_GHV4_2932_MONOMER. KEGG R04001.
- (2S)-2-isopropylmalate(2-) <-> 2-isopropylmaleate(2-) + H2O in the intracellular. 2-Isopropylmalate hydro-lyase (EC 4.2.1.33), encoded by Desku_2886 or Desku_2887 or MetaCyc_GHV4_1711_MONOMER or MetaCyc_GHV4_2932_MONOMER. KEGG R03968.
- H(+) + NADH(2-) + NH4(+) + 4-methyl-2-oxopentanoate <-> L-leucine zwitterion + H2O + NAD(+) in the intracellular. L-leucine:NAD+ oxidoreductase (deaminating) (EC 1.4.1.9), encoded by Desku_2269 or Desku_2894. KEGG R01088.
- 4-methyl-2-oxopentanoate + L-glutamate <-> L-leucine zwitterion + 2-oxoglutarate in the intracellular. L-Leucine:2-oxoglutarate aminotransferase (EC 2.6.1.42, 2.6.1.6, 2.6.1.67), encoded by Desku_2269 or Desku_2894 or MetaCyc_GHV4_2939_MONOMER. KEGG R01090.
- 3-methyl-2-oxobutanoate + L-glutamate <-> L-valine zwitterion + 2-oxoglutarate in the intracellular. L-Valine:2-oxoglutarate aminotransferase (EC 2.6.1.42, 2.6.1.6), encoded by Desku_2269 or Desku_2894 or MetaCyc_GHV4_2939_MONOMER. KEGG R01214.
- 2-oxoglutarate + L-isoleucine zwitterion <-> (S)-3-methyl-2-oxovalerate + L-glutamate in the intracellular. L-Isoleucine:2-oxoglutarate aminotransferase (EC 2.6.1.42, 2.6.1.67), encoded by Desku_2269 or Desku_2894 or MetaCyc_GHV4_2939_MONOMER. KEGG R02199.
- H2O + (S)-3-methyl-2-oxovalerate <-> (2R,3R)-2,3-dihydroxy-3-methylpentanoate in the intracellular. (R)-2,3-Dihydroxy-3-methylpentanoate hydro-lyase (EC 4.2.1.9), encoded by Desku_2893 or MetaCyc_GHV4_2938_MONOMER. KEGG R05070.
- H(+) + (R)-3-hydroxy-3-methyl-2-oxopentanoate + NADPH <-> (2R,3R)-2,3-dihydroxy-3-methylpentanoate + NADP(+) in the intracellular. (R)-2,3-Dihydroxy-3-methylpentanoate:NADP+ oxidoreductase (isomerizing) (EC 1.1.1.86), encoded by Desku_2890. KEGG R05068.
- H(+) + 3-hydroxy-3-methyl-2-oxobutanoate + NADPH <-> NADP(+) + 2,3-dihydroxy-3-methylbutanoate in the intracellular. (R)-2,3-Dihydroxy-3-methylbutanoate:NADP+ oxidoreductase (isomerizing) (EC 1.1.1.86), encoded by Desku_2890. KEGG R04440.
- 2,3-dihydroxy-3-methylbutanoate <-> H2O + 3-methyl-2-oxobutanoate in the intracellular. 2,3-Dihydroxy-3-methylbutanoate hydro-lyase (EC 4.2.1.9), encoded by Desku_2893 or MetaCyc_GHV4_2938_MONOMER. KEGG R01209, R04441.
- H2O + acetyl-CoA(4-) + 3-methyl-2-oxobutanoate <-> H(+) + CoA + (2S)-2-isopropylmalate(2-) in the intracellular. acetyl-CoA:3-methyl-2-oxobutanoate C-acetyltransferase (thioester-hydrolysing, carboxymethyl-forming) (EC 2.3.3.13, 4.1.3.12), encoded by Desku_2884 or Desku_2888 or MetaCyc_GHV4_2933_MONOMER. KEGG R01213.
- 3-methyl-2-oxobutanoate + L-alanine zwitterion <-> L-valine zwitterion + pyruvate in the intracellular. L-Valine:pyruvate aminotransferase (EC 2.6.1.66), encoded by Desku_2269 or Desku_2894. KEGG R01215.
- H(+) + 2-oxobutanoate + pyruvate <-> (S)-2-hydroxy-2-ethyl-3-oxobutanoate + CO(2) in the intracellular. pyruvate:2-oxobutanoate acetaldehydetransferase (decarboxylating) (EC 2.2.1.6, 4.1.3.18), encoded by Desku_0537 or Desku_2889 or Desku_2891 or Desku_2892 or MetaCyc_GHV4_550_MONOMER or MetaCyc_GHV4_2934_MONOMER or MetaCyc_GHV4_2936_MONOMER or MetaCyc_GHV4_2937_MONOMER. KEGG R08648.
- (S)-2-hydroxy-2-ethyl-3-oxobutanoate <-> (R)-3-hydroxy-3-methyl-2-oxopentanoate in the intracellular. (S)-2-Aceto-2-hydroxybutanoate:NADP+ oxidoreductase (isomerizing) (EC 1.1.1.86, 5.4.99.3), encoded by Desku_2890. KEGG R05069.
- H(+) + 2 pyruvate <-> CO(2) + 2-acetyllactate in the intracellular. pyruvate:pyruvate acetaldehydetransferase (decarboxylating) (EC 2.2.1.6, 4.1.3.18), encoded by Desku_0537 or Desku_2889 or Desku_2891 or Desku_2892 or MetaCyc_GHV4_550_MONOMER or MetaCyc_GHV4_2934_MONOMER or MetaCyc_GHV4_2936_MONOMER or MetaCyc_GHV4_2937_MONOMER. KEGG R00006, R00226.
- 3-hydroxy-3-methyl-2-oxobutanoate <-> 2-acetyllactate in the intracellular. 2-Acetolactate methylmutase (EC 1.1.1.86, 5.4.99.3), encoded by Desku_2890. KEGG R03052, R05071.
- H(+) + (2S)-2-isopropyl-3-oxosuccinate(2-) <-> CO(2) + 4-methyl-2-oxopentanoate in the intracellular. R01652 (EC 1.1.1.85), encoded by Desku_2885. KEGG R01652.
- H2O + acetyl-CoA(4-) + pyruvate <-> H(+) + CoA + D-citramalate(2-) in the intracellular. R07399 (EC 2.3.1.182), encoded by MetaCyc_GHV4_1712_MONOMER or MetaCyc_GHV4_2929_MONOMER. KEGG R07399.
- H2O + citraconate(2-) <-> D-citramalate(2-) in the intracellular. (R)-2-Methylmalate hydro-lyase (EC 4.2.1.35), encoded by Desku_2886 or Desku_2887 or MetaCyc_GHV4_1710_MONOMER or MetaCyc_GHV4_2931_MONOMER. KEGG R03896.
- H(+) + NADH(2-) + NH4(+) + 3-methyl-2-oxobutanoate <-> L-valine zwitterion + H2O + NAD(+) in the intracellular. L-Valine:NAD+ oxidoreductase(deaminating) (EC 1.4.1.23, 1.4.1.9), encoded by Desku_2269 or Desku_2894. KEGG R01434.
- H2O + L-isoleucine zwitterion + NAD(+) <-> H(+) + NADH(2-) + NH4(+) + (S)-3-methyl-2-oxovalerate in the intracellular. L-Isoleucine:NAD+ oxidoreductase(deaminating) (EC 1.4.1.9), encoded by Desku_2269 or Desku_2894. KEGG R02196.
- NH4(+) + 2-oxobutanoate <-> L-threonine zwitterion in the intracellular. L-threonine ammonia-lyase (2-oxobutanoate-forming) (EC 4.3.1.19), encoded by Desku_0156 or MetaCyc_GHV4_166_MONOMER. KEGG R00996.

Genes: Desku_0156, MetaCyc_GHV4_166_MONOMER, Desku_2269, Desku_2894, MetaCyc_GHV4_2939_MONOMER, Desku_2886, Desku_2887, Desku_2885, Desku_2890, MetaCyc_GHV4_1711_MONOMER, MetaCyc_GHV4_2932_MONOMER, MetaCyc_GHV4_2930_MONOMER, Desku_2884, Desku_2888, MetaCyc_GHV4_2933_MONOMER, Desku_2893, MetaCyc_GHV4_2938_MONOMER, Desku_0537, Desku_2889, Desku_2891, Desku_2892, MetaCyc_GHV4_550_MONOMER, MetaCyc_GHV4_2934_MONOMER, MetaCyc_GHV4_2936_MONOMER, MetaCyc_GHV4_2937_MONOMER, MetaCyc_GHV4_1710_MONOMER, MetaCyc_GHV4_2931_MONOMER, MetaCyc_GHV4_1712_MONOMER, MetaCyc_GHV4_2929_MONOMER

Subsystem: Valine, leucine and isoleucine biosynthesis